Organism: Brachypodium distachyon
Source: BrachyCyc Gramene table (computationally predicted pathway/genome database)

Reactions in order:
1. a homogalacturonan + UDP-α-D-galacturonate => a homogalacturonan + UDP (EC 2.4.1.43)
   enzyme: transferase activity, transferring glycosyl groups, encoded by BRADI4G33280, BRADI3G59370, BRADI1G60010, BRADI4G44070, BRADI4G36050, BRADI2G48710, BRADI3G61120, BRADI1G12180, BRADI4G03670, BRADI1G45210, BRADI4G14910, BRADI1G63520, BRADI1G70290, BRADI3G39270, BRADI5G23250, BRADI1G17570, BRADI3G20550, BRADI1G29784, BRADI3G43810
2. S-adenosyl-L-methionine + a homogalacturonan => methyl-esterified homogalacturonan + S-adenosyl-L-homocysteine + H+ (EC 2.1.1)
   no enzyme is linked to this step in the database

Genes (19): BRADI4G33280, BRADI3G59370, BRADI1G60010, BRADI4G44070, BRADI4G36050, BRADI2G48710, BRADI3G61120, BRADI1G12180, BRADI4G03670, BRADI1G45210, BRADI4G14910, BRADI1G63520, BRADI1G70290, BRADI3G39270, BRADI5G23250, BRADI1G17570, BRADI3G20550, BRADI1G29784, BRADI3G43810

This is the pathway homogalacturonan biosynthesis

Identifier: PWY-1061
Synonyms: pectin biosynthesis
Pathway class: Primary Cell Wall; Polysaccharide Biosynthesis
Linked pathways: UDP-α-D-galacturonate -> UDP-α-D-galacturonate biosynthesis II (from D-galacturonate) -> UDP-D-galacturonate biosynthesis I (from UDP-D-glucuronate)
Evidence in the reference record: experimental
References: PMID 11554482, 11553763, 10482684, 10805450, 15563616

Summary (from the reference record of this pathway):
Homogalacturonan (HGA) is a linear chain of 1,4-linked a-D-galacturonic acid residues in which some of the carboxyl groups are methyl esterified. HGA accounts for up to 60% of the pectin found in primary cell walls of all plants. To synthesize HGA, UDP-galacturonate is formed from UDP-glucuronate in the cytosol. UDP- galacturonate is then transported into the Golgi by a proposed UDP- galacturonate:UMP antiporter. The galacturonate residue is transferred onto a growing HGA chain. Some of the newly added galacturonate residues are methyl esterifed at the C-6 carboxyl group. Vesicles containing the newly synthesized HGA are targeted to and fuse with the plasmamembrane thereby releasing the HGA into the exocellular space for subsequent incorporation into the wall.
